PpGpp biosynthesis in Lacticaseibacillus manihotivorans DSM 13343 = JCM 12514

Class: Purine metabolism. Proteins placed by automatic annotation (unreviewed entries).

Sub-pathway: ppGpp from GTP
Step 1 of 2: GTP diphosphokinase (EC 2.7.6.5). Genes: FD01_GL002772 (A0A0R1PZ74)
  GTP + ATP = guanosine 3'-diphosphate 5'-triphosphate + AMP [RHEA:22088]

Not placed at a step:
Other members. Genes: FD01_GL002544 (A0A0R1Q513), FD01_GL001989 (A0A0R1RCI9)
